Organism: Oropetium thomaeum
Source: MapMan bin assignment (PLAZA 5.0)

Glycinebetaine biosynthesis (3):
Ot_Chr6_g22706, Ot_Chr9_g02293, Ot_Chr2_g16264

MapMan bin: Secondary metabolism > betaines
Identifier: 9.3
Parent bin: Secondary metabolism
Child terms with annotated genes: Secondary metabolism > betaines > glycinebetaine biosynthesis (3)
